Organism: Arabidopsis thaliana
Source: MapMan bin assignment (PLAZA 5.0)

Genes assigned to this bin (1):
- AT3G53580 (diaminopimelate epimerase family protein)

MapMan bin: Amino acid metabolism > biosynthesis > aspartate family > aspartate-derived amino acids > lysine > diaminopimelate epimerase
Identifier: 4.1.2.2.3.4
Parent bin: Amino acid metabolism > biosynthesis > aspartate family > aspartate-derived amino acids > lysine
